MapMan bin: RNA processing > RNA homeostasis > NGD No-Go Decay > DOM34-HBS1 aberrant mRNA detection complex > component DOM34/LML1
Species: Physcomitrium patens
Database: MapMan bin assignment (MapMan store resource 542)
Identifier: 16.4.7.1.1
Parent bin: RNA processing > RNA homeostasis > NGD No-Go Decay > DOM34-HBS1 aberrant mRNA detection complex

Genes assigned to this bin (1):
- pp3c4_11130v3.1
